Organism: Thioclava indica. Proteins placed by automatic annotation (unreviewed entries).

Sub-pathway: L-serine from 3-phospho-D-glycerate
Step 1 of 3: phosphoglycerate dehydrogenase (EC 1.1.1.95); 2-oxoglutarate reductase (EC 1.1.1.399). Genes: DT23_09235 (A0A074JZB8)
  (2R)-3-phosphoglycerate + NAD(+) = 3-phosphooxypyruvate + NADH + H(+) [RHEA:12641]
  (R)-2-hydroxyglutarate + NAD(+) = 2-oxoglutarate + NADH + H(+) [RHEA:49612]
Step 2 of 3: phosphoserine transaminase (EC 2.6.1.52). Genes: DT23_15280 (A0A074KEJ3)
  O-phospho-L-serine + 2-oxoglutarate = 3-phosphooxypyruvate + L-glutamate [RHEA:14329]
Step 3 of 3: phosphoserine phosphatase (EC 3.1.3.3). Genes: DT23_15275 (A0A074JQT3)
  O-phospho-L-serine + H2O = L-serine + phosphate [RHEA:21208]
  O-phospho-D-serine + H2O = D-serine + phosphate [RHEA:24873]

Pathway: L-serine biosynthesis (amino-acid biosynthesis) in Thioclava indica.
